A KEGG organism pathway
Organism: Candidatus Saccharibacteria bacterium RAAC3_TM7_1 (Prokaryotes > Bacteria > Bacteria incertae sedis > unclassified Saccharibacteria)
Projected from a reference pathway through KEGG orthologs, so not all of it need apply to this organism.

[Reactions]
Dihydropteroate => Dihydrofolate. ATP + Dihydropteroate + L-Glutamate <=> ADP + Orthophosphate + Dihydrofolate (R02237, EC 6.3.2.12, 6.3.2.17). Catalysed by dihydrofolate synthase / folylpolyglutamate synthase: RAAC3_TM7C01G0102.
Dihydrofolate <=> Tetrahydrofolate. Tetrahydrofolate + NAD+ <=> Dihydrofolate + NADH + H+ (R00936, EC 1.5.1.3). Catalysed by dihydrofolate reductase: RAAC3_TM7C01G0728.
Dihydrofolate <=> Tetrahydrofolate. Tetrahydrofolate + NADP+ <=> Dihydrofolate + NADPH + H+ (R00939, EC 1.5.1.3). Catalysed by dihydrofolate reductase: RAAC3_TM7C01G0728.
Dihydrofolate <=> Folate. Dihydrofolate + NAD+ <=> Folate + NADH + H+ (R02235, EC 1.5.1.3). Catalysed by dihydrofolate reductase: RAAC3_TM7C01G0728.
Folate => Tetrahydrofolate. Tetrahydrofolate + 2 NAD+ <=> Folate + 2 NADH + 2 H+ (R00937, EC 1.5.1.3). Catalysed by dihydrofolate reductase: RAAC3_TM7C01G0728.
Tetrahydrofolate <=> THF-L-glutamate. ATP + Tetrahydrofolate + L-Glutamate <=> ADP + Orthophosphate + THF-L-glutamate (R00942, EC 6.3.2.17). Catalysed by dihydrofolate synthase / folylpolyglutamate synthase: RAAC3_TM7C01G0102.
Folate => Tetrahydrofolate. Tetrahydrofolate + 2 NADP+ <=> Folate + 2 NADPH + 2 H+ (R00940, EC 1.5.1.3). Catalysed by dihydrofolate reductase: RAAC3_TM7C01G0728.
Dihydrofolate <=> Folate. Dihydrofolate + NADP+ <=> Folate + NADPH + H+ (R02236, EC 1.5.1.3). Catalysed by dihydrofolate reductase: RAAC3_TM7C01G0728.
7,8-Dihydrobiopterin => Tetrahydrobiopterin. Tetrahydrobiopterin + NADP+ <=> 7,8-Dihydrobiopterin + NADPH + H+ (R11765, EC 1.5.1.3). Catalysed by dihydrofolate reductase: RAAC3_TM7C01G0728.
THF-polyglutamate <=> THF-polyglutamate. ATP + THF-polyglutamate(n) + L-Glutamate <=> ADP + Orthophosphate + THF-polyglutamate(n+1) (R04241, EC 6.3.2.17). Catalysed by dihydrofolate synthase / folylpolyglutamate synthase: RAAC3_TM7C01G0102.

[Compounds on the reference map, across all species]
GTP; Tetrahydrofolate; 5-Phospho-alpha-D-ribose 1-diphosphate; 4-Hydroxybenzoate; Chorismate; Glycolaldehyde; Dihydrobiopterin; Tetrahydrobiopterin; Dihydrofolate; Folate; 4-Aminobenzoate; Sepiapterin; Dihydropteroate; 5,6,7,8-Tetrahydromethanopterin; 6-(Hydroxymethyl)-7,8-dihydropterin; 2,5-Diamino-6-(5-phospho-D-ribosylamino)pyrimidin-4(3H)-one; Pyrimidodiazepine; 7,8-Dihydrobiopterin; THF-polyglutamate; 6-Pyruvoyltetrahydropterin; 6-Lactoyl-5,6,7,8-tetrahydropterin; 6-Hydroxymethyl-7,8-dihydropterin diphosphate; 7,8-Dihydroneopterin; 7,8-Dihydroneopterin 3'-triphosphate; Formamidopyrimidine nucleoside triphosphate; 2,5-Diaminopyrimidine nucleoside triphosphate; Molybdopterin; Dihydroneopterin phosphate; Neopterin; 7,8-Dihydromethanopterin; 2,5-Diamino-6-(5'-triphosphoryl-3',4'-trihydroxy-2'-oxopentyl)-amino-4-oxopyrimidine; Biopterin; THF-L-glutamate; 4-Amino-4-deoxychorismate; 4a-Hydroxytetrahydrobiopterin; 7-Cyano-7-carbaguanine; 7-Aminomethyl-7-carbaguanine; Molybdoenzyme molybdenum cofactor; Precursor Z; Tetrahydrosarcinapterin; Adenylated molybdopterin; Guanylyl molybdenum cofactor; 6-Carboxy-5,6,7,8-tetrahydropterin; 7-Carboxy-7-carbaguanine; L-threo-Tetrahydrobiopterin; 4-(beta-D-Ribofuranosyl)aniline 5'-phosphate; N-[(7,8-Dihydropterin-6-yl)methyl]-4-(beta-D-ribofuranosyl)aniline 5'-phosphate; 7,8-Dihydroneopterin 2'-phosphate; 7,8-Dihydroneopterin 2',3'-cyclic phosphate; 5,6,7,8-Tetrahydromonapterin; 7,8-Dihydromonapterin; 7,8-Dihydroxanthopterin; 7,8-Dihydromonapterin 3'-triphosphate; 4-(beta-D-Ribofuranosyl)phenol 5'-phosphate; (8S)-3',8-Cyclo-7,8-dihydroguanosine 5'-triphosphate; Cytidylyl molybdenum cofactor; Thio-molybdenum cofactor; 6-(1'-Hydroxy-2'-oxopropyl)-tetrahydropterin

This pathway is Folate biosynthesis - Candidatus Saccharibacteria bacterium RAAC3_TM7_1.
KEGG pathway sbe00790
Class: Metabolism > Metabolism of cofactors and vitamins

[Related pathways]
Purine metabolism; One carbon pool by folate; Methane metabolism
